Organism: Elaphomyces granulatus. Proteins placed by automatic annotation (unreviewed entries).

Member: trimethyllysine dioxygenase (EC 1.14.11.8). Genes: Egran_00537 (A0A232M5T2)
  N(6),N(6),N(6)-trimethyl-L-lysine + 2-oxoglutarate + O2 = (3S)-3-hydroxy-N(6),N(6),N(6)-trimethyl-L-lysine + succinate + CO2 [RHEA:14181]

Pathway: carnitine biosynthesis (amine and polyamine biosynthesis) in Elaphomyces granulatus.
